Organism: Peptoclostridium acidaminophilum DSM 3953, genome GCF_000597865.1 (Clostridia); 11 of 11 orthologous groups of one pathway present.

- MurA, UDP-N-acetylglucosamine enolpyruvyl transferase (COG0766; EC 2.5.1.7): EAL2_RS01445 (WP_025434644.1, 422 aa), EAL2_RS10740 (WP_025436389.1, 423 aa)
  phosphoenolpyruvate + UDP-N-acetyl-alpha-D-glucosamine = UDP-N-acetyl-3-O-(1-carboxyvinyl)-alpha-D-glucosamine + phosphate
- MurB, UDP-N-acetylmuramate dehydrogenase (COG0812; 1.3.1.98): EAL2_RS02185 (WP_025434789.1, 304 aa)
  UDP-N-acetyl-alpha-D-muramate + NADP(+) = UDP-N-acetyl-3-O-(1-carboxyvinyl)-alpha-D-glucosamine + NADPH + H(+)
- MurC, UDP-N-acetylmuramate-alanine ligase (COG0773; EC 6.3.2.8): EAL2_RS01000 (WP_025434585.1, 455 aa)
  UDP-N-acetyl-alpha-D-muramate + L-alanine + ATP = UDP-N-acetyl-alpha-D-muramoyl-L-alanine + ADP + phosphate + H(+)
- MurD, UDP-N-acetylmuramoylalanine-D-glutamate ligase (COG0771; EC 6.3.2.9): EAL2_RS05225 (WP_025435355.1, 449 aa)
  UDP-N-acetyl-alpha-D-muramoyl-L-alanine + D-glutamate + ATP = UDP-N-acetyl-alpha-D-muramoyl-L-alanyl-D-glutamate + ADP + phosphate + H(+)
- MurE, UDP-N-acetylmuramyl tripeptide synthase (COG0769; EC 6.3.2.13): EAL2_RS05210 (WP_025435352.1, 485 aa)
  UDP-N-acetyl-alpha-D-muramoyl-L-alanyl-D-glutamate + meso-2,6-diaminopimelate + ATP = UDP-N-acetyl-alpha-D-muramoyl-L-alanyl-gamma-D-glutamyl-meso-2,6-diaminopimelate + ADP + phosphate + H(+)
- MurF, UDP-N-acetylmuramyl pentapeptide synthase (COG0770; EC 6.3.2.10): EAL2_RS05215 (WP_025435353.1, 458 aa)
  UDP-N-acetyl-alpha-D-muramoyl-L-alanyl-gamma-D-glutamyl-L-lysine + D-alanyl-D-alanine + ATP = UDP-N-acetyl-alpha-D-muramoyl-L-alanyl-gamma-D-glutamyl-L-lysyl-D-alanyl-D-alanine + ADP + phosphate + H(+)
- Rfe, UDP-N-acetylmuramyl pentapeptide phosphotransferase/UDP-N-acetylglucosamine-1-phosphate transferase (COG0472; EC 2.7.8.13): EAL2_RS01855 (WP_242842477.1, 349 aa), EAL2_RS05220 (WP_038601807.1, 321 aa), EAL2_RS06085 (WP_025435510.1, 267 aa)
  UDP-N-acetyl-alpha-D-muramoyl-L-alanyl-gamma-D-glutamyl-L-lysyl-D-alanyl-D-alanine + di-trans,octa-cis-undecaprenyl phosphate = Mur2Ac(oyl-L-Ala-gamma-D-Glu-L-Lys-D-Ala-D-Ala)-di-trans,octa-cis-undecaprenyl diphosphate + UMP
- MurG, UDP-N-acetylglucosamine:LPS N-acetylglucosamine transferase (COG0707; EC 2.4.1.227): EAL2_RS00200 (WP_025434456.1, 371 aa), EAL2_RS05235 (WP_025435357.1, 372 aa), EAL2_RS10040 (WP_025436254.1, 405 aa)
  Mur2Ac(oyl-L-Ala-gamma-D-Glu-L-Lys-D-Ala-D-Ala)-di-trans,octa-cis-undecaprenyl diphosphate + UDP-N-acetyl-alpha-D-glucosamine = beta-D-GlcNAc-(1->4)-Mur2Ac(oyl-L-Ala-gamma-D-Glu-L-Lys-D-Ala-D-Ala)-di-trans,octa-cis-undecaprenyl diphosphate + UDP + H(+)
- MurI, Glutamate racemase (COG0796; EC 5.1.1.3): EAL2_RS08890 (WP_025436047.1, 268 aa)
  L-glutamate = D-glutamate
- DdlA, D-alanine-D-alanine ligase (COG1181; EC 6.3.2.4): EAL2_RS08895 (WP_201770165.1, 353 aa), EAL2_RS12300 (WP_025436665.1, 300 aa)
  2 D-alanine + ATP = D-alanyl-D-alanine + ADP + phosphate + H(+)
- Alr, Alanine racemase (COG0787; EC 5.1.1.1): EAL2_RS01930 (WP_025434738.1, 385 aa)
  L-alanine = D-alanine

Pathway or system: Mureine biosynthesis.
